Organism: Palleronia LCG004, genome GCF_032931615.1 (Alphaproteobacteria); 9 of 12 orthologous groups of one pathway present.

- AtpA, FoF1-type ATP synthase, alpha subunit (COG0056; EC 7.1.2.2): RVY76_RS08360 (WP_317373422.1, 512 aa)
  ATP + H2O + 4 H(+)(in) = ADP + phosphate + 5 H(+)(out)
- AtpD, FoF1-type ATP synthase, beta subunit (COG0055; EC 7.1.2.2): RVY76_RS08350 (WP_317373420.1, 473 aa)
  ATP + H2O + 4 H(+)(in) = ADP + phosphate + 5 H(+)(out)
- AtpG, FoF1-type ATP synthase, gamma subunit (COG0224; EC 7.1.2.2): RVY76_RS08355 (WP_317373421.1, 293 aa)
  ATP + H2O + 4 H(+)(in) = ADP + phosphate + 5 H(+)(out)
- AtpH, FoF1-type ATP synthase, delta subunit (COG0712; EC 7.1.2.2): RVY76_RS08365 (WP_317373423.1, 186 aa)
  ATP + H2O + 4 H(+)(in) = ADP + phosphate + 5 H(+)(out)
- AtpC, FoF1-type ATP synthase, epsilon subunit (COG0355; EC 7.1.2.2): RVY76_RS08345 (WP_317373419.1, 145 aa)
  ATP + H2O + 4 H(+)(in) = ADP + phosphate + 5 H(+)(out)
- AtpB, FoF1-type ATP synthase, membrane subunit a (COG0356; EC 7.1.2.2): RVY76_RS08275 (WP_317376735.1, 258 aa)
  ATP + H2O + 4 H(+)(in) = ADP + phosphate + 5 H(+)(out)
- AtpF, FoF1-type ATP synthase, membrane subunit b or b' (COG0711; EC 7.1.2.2): RVY76_RS08260 (WP_317373406.1, 186 aa), RVY76_RS08265 (WP_317373407.1, 181 aa)
  ATP + H2O + 4 H(+)(in) = ADP + phosphate + 5 H(+)(out)
- AtpE, FoF1-type ATP synthase, membrane subunit c/Archaeal/vacuolar-type H+-ATPase, subunit K (COG0636; EC 7.1.2.2): RVY76_RS08270 (WP_317373408.1, 78 aa)
  ATP + H2O + 4 H(+)(in) = ADP + phosphate + 5 H(+)(out)
- AtpZ, FoF1-type ATP synthase AtpZ/Atp1/AtpQ subunit, putative Ca2+/Mg2+ transporter (COG5336; EC 7.1.2.2): RVY76_RS08280 (WP_317373409.1, 111 aa)
  ATP + H2O + 4 H(+)(in) = ADP + phosphate + 5 H(+)(out)
Not found in this genome: AtpI (COG3312), Atp1 (COG5756), AtpR (COG5757)

Pathway or system: FoF1-type ATP synthase.
